Pathway: Alanine, aspartate and glutamate metabolism - Corynebacterium fournieri
KEGG pathway cfou00250
Organism: Corynebacterium fournieri (Prokaryotes > Bacteria > Actinomycetota > Corynebacterium)
Derived from the reference map by orthology, which does not show that the pathway is active here.
Class: Metabolism > Amino acid metabolism

## GABA (gamma-Aminobutyrate) shunt (module M00027, partly present)
(1) L-Glutamate => 4-Aminobutanoate. Reaction R00261. No gene is listed for this step.
(2) 4-Aminobutanoate <=> Succinate semialdehyde. 4-Aminobutanoate + 2-Oxoglutarate <=> Succinate semialdehyde + L-Glutamate (R01648, EC 2.6.1.19). Catalysed by 4-aminobutyrate aminotransferase / (S)-3-amino-2-methylpropionate transaminase / 5-aminovalerate transaminase: puuE (CFOUR_11030).
(3) Succinate semialdehyde => Succinate. Succinate semialdehyde + NAD+ + H2O <=> Succinate + NADH + H+ (R00713, EC 1.2.1.16). Catalysed by succinate-semialdehyde dehydrogenase / glutarate-semialdehyde dehydrogenase: gabD1 (CFOUR_02940), gabD2 (CFOUR_06905), gabD3 (CFOUR_07970), gabD4 (CFOUR_11020), gabD5 (CFOUR_11025). Alternatively: Succinate semialdehyde + NADP+ + H2O <=> Succinate + NADPH + H+ (R00714, EC 1.2.1.16, 1.2.1.79). Catalysed by succinate-semialdehyde dehydrogenase / glutarate-semialdehyde dehydrogenase: gabD1, gabD2, gabD3, gabD4, gabD5.

## Further reactions
- L-Glutamate <=> Ammonia + 2-Oxoglutarate. L-Glutamate + NADP+ + H2O <=> 2-Oxoglutarate + Ammonia + NADPH + H+ (R00248, EC 1.4.1.4). Catalysed by glutamate dehydrogenase (NADP+): gdhA (CFOUR_07265).
- L-Glutamate => L-Glutamine. ATP + L-Glutamate + Ammonia <=> ADP + Orthophosphate + L-Glutamine (R00253, EC 6.3.1.2). Catalysed by glutamine synthetase: glnA1 (CFOUR_07800), glnA2 (CFOUR_07865).
- L-Glutamine => Ammonia + L-Glutamate. L-Glutamine + H2O <=> L-Glutamate + Ammonia (R00256, EC 3.5.1.2, 6.3.5.5). Catalysed by carbamoyl-phosphate synthase large subunit: carB (CFOUR_06220); carbamoyl-phosphate synthase small subunit: carA1 (CFOUR_06225); phosphoribosylformylglycinamidine synthase subunit PurQ / glutaminase: purQ (CFOUR_09315).
- L-Glutamine => Carbamoyl phosphate. 2 ATP + L-Glutamine + HCO3- + H2O <=> 2 ADP + Orthophosphate + L-Glutamate + Carbamoyl phosphate (R00575, EC 6.3.5.5). Catalysed by carbamoyl-phosphate synthase large subunit: carB; carbamoyl-phosphate synthase small subunit: carA1.
- L-Glutamine => D-Glucosamine 6-phosphate. L-Glutamine + D-Fructose 6-phosphate <=> L-Glutamate + D-Glucosamine 6-phosphate (R00768, EC 2.6.1.16). Catalysed by glutamine---fructose-6-phosphate transaminase (isomerizing): glmS (CFOUR_01755).
- L-Glutamine => 5-Phosphoribosylamine. 5-Phosphoribosylamine + Diphosphate + L-Glutamate <=> L-Glutamine + 5-Phospho-alpha-D-ribose 1-diphosphate + H2O (R01072, EC 2.4.2.14). Catalysed by amidophosphoribosyltransferase: purF (CFOUR_09295).
- (S)-1-Pyrroline-5-carboxylate <=> L-Glutamate. (S)-1-Pyrroline-5-carboxylate + NAD+ + 2 H2O <=> L-Glutamate + NADH + H+ (R00707, EC 1.2.1.88). Catalysed by RHH-type transcriptional regulator, proline utilization regulon repressor / proline dehydrogenase / delta 1-pyrroline-5-carboxylate dehydrogenase: putA (CFOUR_06640).
- (S)-1-Pyrroline-5-carboxylate <=> L-Glutamate. (S)-1-Pyrroline-5-carboxylate + NADP+ + 2 H2O <=> L-Glutamate + NADPH + H+ (R00708, EC 1.2.1.88). Catalysed by RHH-type transcriptional regulator, proline utilization regulon repressor / proline dehydrogenase / delta 1-pyrroline-5-carboxylate dehydrogenase: putA.
- L-Alanine <=> Pyruvate. L-Alanine + 2-Oxoglutarate <=> Pyruvate + L-Glutamate (R00258, EC 2.6.1.2). Catalysed by alanine-synthesizing transaminase: alaA (CFOUR_10090).
- L-Asparagine => L-Aspartate. L-Asparagine + H2O <=> L-Aspartate + Ammonia (R00485, EC 3.5.1.1). Catalysed by L-asparaginase: ansA (CFOUR_07500).
- L-Aspartate => Fumarate. L-Aspartate <=> Fumarate + Ammonia (R00490, EC 4.3.1.1). Catalysed by aspartate ammonia-lyase: aspA (CFOUR_05825).
- L-Aspartate <=> L-Asparagine. ATP + L-Aspartate + L-Glutamine + H2O <=> AMP + Diphosphate + L-Asparagine + L-Glutamate (R00578, EC 6.3.5.4). Catalysed by asparagine synthase (glutamine-hydrolysing): asnB (CFOUR_07715).
- L-Aspartate => N6-(1,2-Dicarboxyethyl)-AMP. GTP + IMP + L-Aspartate <=> GDP + Orthophosphate + N6-(1,2-Dicarboxyethyl)-AMP (R01135, EC 6.3.4.4). Catalysed by adenylosuccinate synthase: purA (CFOUR_09845).
- N6-(1,2-Dicarboxyethyl)-AMP => Fumarate. N6-(1,2-Dicarboxyethyl)-AMP <=> Fumarate + AMP (R01083, EC 4.3.2.2). Catalysed by adenylosuccinate lyase: purB (CFOUR_09370).
- L-Aspartate => N-Carbamoyl-L-aspartate. Carbamoyl phosphate + L-Aspartate <=> Orthophosphate + N-Carbamoyl-L-aspartate (R01397, EC 2.1.3.2). Catalysed by aspartate carbamoyltransferase catalytic subunit: pyrB (CFOUR_06235).
- L-Aspartate => N-(L-Arginino)succinate. ATP + L-Citrulline + L-Aspartate <=> AMP + Diphosphate + N-(L-Arginino)succinate (R01954, EC 6.3.4.5). Catalysed by argininosuccinate synthase: argG (CFOUR_05415).
- N-(L-Arginino)succinate => Fumarate. N-(L-Arginino)succinate <=> Fumarate + L-Arginine (R01086, EC 4.3.2.1). Catalysed by argininosuccinate lyase: argH (CFOUR_05420).

## Compounds on the reference map, across all species
Ammonia; Pyruvate; L-Glutamate; 2-Oxoglutarate; Oxaloacetate; L-Alanine; Succinate; L-Aspartate; L-Glutamine; Fumarate; L-Asparagine; Citrate; Carbamoyl phosphate; Succinate semialdehyde; 4-Aminobutanoate; D-Glucosamine 6-phosphate; D-Aspartate; N-Carbamoyl-L-aspartate; 2-Oxoglutaramate; N-Acetyl-L-aspartate; 2-Oxosuccinamate; 5-Phosphoribosylamine; N-(L-Arginino)succinate; N6-(1,2-Dicarboxyethyl)-AMP; (S)-1-Pyrroline-5-carboxylate; N-Acetylaspartylglutamate; beta-Citryl-L-glutamate; N-Acetylaspartylglutamylglutamate

## Related pathways
- Glycolysis / Gluconeogenesis; Citrate cycle (TCA cycle); Arginine biosynthesis; Purine metabolism; Pyrimidine metabolism; Glycine, serine and threonine metabolism; Monobactam biosynthesis; Lysine biosynthesis; Arginine and proline metabolism; Histidine metabolism; beta-Alanine metabolism; Cyanoamino acid metabolism; D-Amino acid metabolism; Glutathione metabolism; Amino sugar and nucleotide sugar metabolism; Pyruvate metabolism; Glyoxylate and dicarboxylate metabolism; Butanoate metabolism; C5-Branched dibasic acid metabolism; Nicotinate and nicotinamide metabolism; Pantothenate and CoA biosynthesis; Porphyrin metabolism; Nitrogen metabolism
